A KEGG organism pathway
Organism: Tolypothrix tenuis (Prokaryotes > Bacteria > Cyanobacteriota > Tolypothrix)
Derived from the reference map by orthology, which does not show that the pathway is active here.

Reaction sequence 1 (genes listed for only part of it):
Step 1: Geranylgeranyl diphosphate => Prephytoene diphosphate. 2 Geranylgeranyl diphosphate <=> Diphosphate + Prephytoene diphosphate (R02065, EC 2.5.1.32). Catalysed by 15-cis-phytoene synthase: NIES37_22260.
Step 2: Prephytoene diphosphate => 15-cis-Phytoene. Prephytoene diphosphate <=> Diphosphate + 15-cis-Phytoene (R04218, EC 2.5.1.32). Catalysed by 15-cis-phytoene synthase: NIES37_22260.
Step 3: 15-cis-Phytoene => 15,9'-dicis-Phytofluene. 15-cis-Phytoene + Plastoquinone <=> 15,9'-dicis-Phytofluene + Plastoquinol (R09653, EC 1.3.5.5). Catalysed by 15-cis-phytoene desaturase: NIES37_22250.
Step 4: 15,9'-dicis-Phytofluene => 9,15,9'-tricis-zeta-Carotene. 15,9'-dicis-Phytofluene + Plastoquinone <=> 9,15,9'-tricis-zeta-Carotene + Plastoquinol (R09654, EC 1.3.5.5). Catalysed by 15-cis-phytoene desaturase: NIES37_22250.
Step 5: 9,15,9'-tricis-zeta-Carotene <=> 9,9'-dicis-zeta-Carotene (R09655, EC 5.2.1.12). Catalysed by zeta-carotene isomerase: NIES37_05830.
Step 6: 9,9'-dicis-zeta-Carotene => 7,9,9'-tricis-Neurosporene. 9,9'-dicis-zeta-Carotene + Quinone <=> 7,9,9'-tricis-Neurosporene + Hydroquinone (R09656, EC 1.3.5.6). Catalysed by zeta-carotene desaturase: NIES37_07970.
Step 7: 7,9,9'-tricis-Neurosporene => 7,9,7',9'-tetracis-Lycopene. 7,9,9'-tricis-Neurosporene + Quinone <=> 7,9,7',9'-tetracis-Lycopene + Hydroquinone (R09658, EC 1.3.5.6). Catalysed by zeta-carotene desaturase: NIES37_07970.
Step 8: 7,9,7',9'-tetracis-Lycopene <=> Lycopene (R07512, EC 5.2.1.13). Catalysed by prolycopene isomerase: NIES37_45370.
Step 9: From the product of step 2: 15-cis-Phytoene => all-trans-Phytofluene. Reaction R09692. No gene is listed for this step.
Step 10: all-trans-Phytofluene => all-trans-zeta-Carotene. all-trans-Phytofluene + Acceptor <=> all-trans-zeta-Carotene + Reduced acceptor (R04787, EC 1.3.5.5). Catalysed by 15-cis-phytoene desaturase: NIES37_22250.
Step 11: all-trans-zeta-Carotene => all-trans-Neurosporene. all-trans-zeta-Carotene + Reduced acceptor + Oxygen <=> all-trans-Neurosporene + 2 H2O + Acceptor (R04798, EC 1.3.5.6). Catalysed by zeta-carotene desaturase: NIES37_07970.
Step 12: all-trans-Neurosporene => Lycopene. all-trans-Neurosporene + Reduced acceptor + Oxygen <=> Lycopene + Acceptor + 2 H2O (R04800, EC 1.3.5.6). Catalysed by zeta-carotene desaturase: NIES37_07970.

Reaction sequence 2:
Step 1: Lycopene <=> gamma-Carotene (R05341, EC 5.5.1.19). Catalysed by lycopene cyclase CruA: NIES37_24570; lycopene cyclase CruP: NIES37_64010.
Step 2: gamma-Carotene <=> beta-Carotene (R03824, EC 5.5.1.19). Catalysed by lycopene cyclase CruA: NIES37_24570; lycopene cyclase CruP: NIES37_64010.
Step 3: beta-Carotene => beta-Cryptoxanthin. beta-Carotene + 2 Reduced ferredoxin + H+ + Oxygen <=> beta-Cryptoxanthin + 2 Oxidized ferredoxin + H2O (R07558, EC 1.14.13.-). Catalysed by beta-carotene hydroxylase: NIES37_03750.
Step 4: beta-Cryptoxanthin => Zeaxanthin. beta-Cryptoxanthin + 2 Reduced ferredoxin + H+ + Oxygen <=> Zeaxanthin + 2 Oxidized ferredoxin + H2O (R07559, EC 1.14.13.-). Catalysed by beta-carotene hydroxylase: NIES37_03750.

Further reactions:
* beta-Carotene => Echinenone. beta-Carotene + 2 Reduced acceptor + 2 Oxygen <=> Echinenone + 2 Acceptor + 3 H2O (R05345, EC 1.14.99.63). Catalysed by beta-carotene/zeaxanthin 4-ketolase: NIES37_32330, NIES37_64410.
* Echinenone => Canthaxanthin. Echinenone + 2 Reduced acceptor + 2 Oxygen <=> Canthaxanthin + 2 Acceptor + 3 H2O (R07563, EC 1.14.99.63). Catalysed by beta-carotene/zeaxanthin 4-ketolase: NIES37_32330, NIES37_64410.
* Prephytoene diphosphate => 15-cis-Phytoene. Prephytoene diphosphate <=> all-trans-Phytoene + Diphosphate (R07270, EC 2.5.1.32). Catalysed by 15-cis-phytoene synthase: NIES37_22260.
* 15-cis-Phytoene => all-trans-Phytofluene. all-trans-Phytoene + Acceptor <=> all-trans-Phytofluene + Reduced acceptor (R04786, EC 1.3.5.5). Catalysed by 15-cis-phytoene desaturase: NIES37_22250.
* gamma-Carotene => Chlorobactene. gamma-Carotene + 2 Acceptor <=> Chlorobactene + 2 Reduced acceptor (R07541, EC 1.3.99.39). Catalysed by carotenoid phi-ring synthase / carotenoid chi-ring synthase: NIES37_31980.
* (2'S)-Deoxymyxol 2'-alpha-L-fucoside <=> (3R,2'S)-Myxol 2'-alpha-L-fucoside (R07556, EC 1.14.13.-). Catalysed by beta-carotene hydroxylase: NIES37_03750.
* (3R,2'S)-Myxol 2'-alpha-L-fucoside => (3S,2'S)-4-Ketomyxol 2'-alpha-L-fucoside. (3R,2'S)-Myxol 2'-alpha-L-fucoside + 2 Reduced acceptor + 2 Oxygen <=> (3S,2'S)-4-Ketomyxol 2'-alpha-L-fucoside + 2 Acceptor + 3 H2O (R07557, EC 1.14.99.64). Catalysed by beta-carotene/zeaxanthin 4-ketolase: NIES37_32330, NIES37_64410.
* (2'S)-Deoxymyxol 2'-(2,4-di-O-methyl-alpha-L-fucoside) <=> (3R,2'S)-Myxol 2'-(2,4-di-O-methyl-alpha-L-fucoside) (R07554, EC 1.14.13.-). Catalysed by beta-carotene hydroxylase: NIES37_03750.
* beta-Carotene => beta-Isorenieratene. beta-Carotene + 2 Acceptor <=> beta-Isorenieratene + 2 Reduced acceptor (R07857, EC 1.3.99.39). Catalysed by carotenoid phi-ring synthase / carotenoid chi-ring synthase: NIES37_31980.
* beta-Isorenieratene => Isorenieratene. beta-Isorenieratene + 2 Acceptor <=> Isorenieratene + 2 Reduced acceptor (R07858, EC 1.3.99.39). Catalysed by carotenoid phi-ring synthase / carotenoid chi-ring synthase: NIES37_31980.
* beta-Carotene <=> Echinenone (R12179). Catalysed by beta-carotene ketolase (CrtO type): NIES37_36430.
* Echinenone => 3'-Hydroxyechinenone. Echinenone + 2 Reduced ferredoxin + H+ + Oxygen <=> 3'-Hydroxyechinenone + 2 Oxidized ferredoxin + H2O (R07561, EC 1.14.13.-). Catalysed by beta-carotene hydroxylase: NIES37_03750.
* 3'-Hydroxyechinenone => Phoenicoxanthin. 3'-Hydroxyechinenone + 2 Reduced acceptor + 2 Oxygen <=> Phoenicoxanthin + 2 Acceptor + 3 H2O (R07566, EC 1.14.99.64). Catalysed by beta-carotene/zeaxanthin 4-ketolase: NIES37_32330, NIES37_64410.
* Adonixanthin => Astaxanthin. Adonixanthin + 2 Reduced acceptor + 2 Oxygen <=> Astaxanthin + 2 Acceptor + 3 H2O (R07573, EC 1.14.99.64). Catalysed by beta-carotene/zeaxanthin 4-ketolase: NIES37_32330, NIES37_64410.
* 3-Hydroxyechinenone => Phoenicoxanthin. 3-Hydroxyechinenone + 2 Reduced acceptor + 2 Oxygen <=> Phoenicoxanthin + 2 Acceptor + 3 H2O (R07567, EC 1.14.99.63). Catalysed by beta-carotene/zeaxanthin 4-ketolase: NIES37_32330, NIES37_64410.
* Echinenone <=> Canthaxanthin (R12180). Catalysed by beta-carotene ketolase (CrtO type): NIES37_36430.
* Zeaxanthin => Adonixanthin. Zeaxanthin + 2 Reduced acceptor + 2 Oxygen <=> Adonixanthin + 2 Acceptor + 3 H2O (R07571, EC 1.14.99.64). Catalysed by beta-carotene/zeaxanthin 4-ketolase: NIES37_32330, NIES37_64410.
* beta-Cryptoxanthin => 3'-Hydroxyechinenone. beta-Cryptoxanthin + 2 Reduced acceptor + 2 Oxygen <=> 3'-Hydroxyechinenone + 2 Acceptor + 3 H2O (R07564, EC 1.14.99.63). Catalysed by beta-carotene/zeaxanthin 4-ketolase: NIES37_32330, NIES37_64410.
* beta-Cryptoxanthin => 3-Hydroxyechinenone. beta-Cryptoxanthin + 2 Reduced acceptor + 2 Oxygen <=> 3-Hydroxyechinenone + 2 Acceptor + 3 H2O (R07565, EC 1.14.99.64). Catalysed by beta-carotene/zeaxanthin 4-ketolase: NIES37_32330, NIES37_64410.

The pathway described above: Carotenoid biosynthesis - Tolypothrix tenuis
KEGG pathway ttq00906
Class: Metabolism > Metabolism of terpenoids and polyketides

Modules complete in this genome:
* Lycopene biosynthesis, geranylgeranyl-PP => lycopene (M00097)
* Zeaxanthin biosynthesis, lycopene => beta-carotene => zeaxanthin (M01045)
